Glycolysis / Gluconeogenesis - Geobacillus lituanicus
KEGG pathway gli00010
Organism: Geobacillus lituanicus (Prokaryotes > Bacteria > Bacilli > Geobacillus)
Derived from the reference map by orthology, which does not show that the pathway is active here.
Class: Metabolism > Carbohydrate metabolism

[Glycolysis (Embden-Meyerhof pathway), glucose => pyruvate (module M00001, complete in this genome)]
1. alpha-D-Glucose => alpha-D-Glucose 6-phosphate. ATP + alpha-D-Glucose <=> ADP + alpha-D-Glucose 6-phosphate (R01786, EC 2.7.1.2). Catalysed by glucokinase: GLN3_05125.
2. alpha-D-Glucose 6-phosphate <=> D-Fructose 6-phosphate (R13199, EC 5.3.1.9). Catalysed by glucose-6-phosphate isomerase: GLN3_07395.
3. D-Fructose 6-phosphate => D-Fructose 1,6-bisphosphate. ATP + D-Fructose 6-phosphate <=> ADP + D-Fructose 1,6-bisphosphate (R00756, EC 2.7.1.11). Catalysed by 6-phosphofructokinase 1: GLN3_06530.
4. D-Fructose 1,6-bisphosphate <=> Glycerone phosphate + D-Glyceraldehyde 3-phosphate (R01068, EC 4.1.2.13). Catalysed by fructose-bisphosphate aldolase, class II: GLN3_02655, GLN3_09650.
5. Glycerone phosphate <=> D-Glyceraldehyde 3-phosphate. D-Glyceraldehyde 3-phosphate <=> Glycerone phosphate (R01015, EC 5.3.1.1). Catalysed by triosephosphate isomerase (TIM): GLN3_08025.
6. D-Glyceraldehyde 3-phosphate <=> 3-Phospho-D-glyceroyl phosphate. D-Glyceraldehyde 3-phosphate + Orthophosphate + NAD+ <=> 3-Phospho-D-glyceroyl phosphate + NADH + H+ (R01061, EC 1.2.1.12, 1.2.1.59). Catalysed by glyceraldehyde 3-phosphate dehydrogenase (phosphorylating): GLN3_08035; glyceraldehyde-3-phosphate dehydrogenase (NAD(P)+) (phosphorylating): GLN3_06465. Alternatively: D-Glyceraldehyde 3-phosphate + Orthophosphate + NADP+ <=> 3-Phospho-D-glyceroyl phosphate + NADPH + H+ (R01063, EC 1.2.1.59). Catalysed by glyceraldehyde-3-phosphate dehydrogenase (NAD(P)+) (phosphorylating): GLN3_06465.
7. 3-Phospho-D-glyceroyl phosphate <=> 3-Phospho-D-glycerate. ATP + 3-Phospho-D-glycerate <=> ADP + 3-Phospho-D-glyceroyl phosphate (R01512, EC 2.7.2.3). Catalysed by phosphoglycerate kinase: GLN3_08030.
8. 3-Phospho-D-glycerate <=> 2-Phospho-D-glycerate. 2-Phospho-D-glycerate <=> 3-Phospho-D-glycerate (R01518, EC 5.4.2.12). Catalysed by 2,3-bisphosphoglycerate-independent phosphoglycerate mutase: GLN3_08020.
9. 2-Phospho-D-glycerate <=> Phosphoenolpyruvate. 2-Phospho-D-glycerate <=> Phosphoenolpyruvate + H2O (R00658, EC 4.2.1.11). Catalysed by enolase 1/2/3: GLN3_08015.
10. Phosphoenolpyruvate => Pyruvate. ATP + Pyruvate <=> ADP + Phosphoenolpyruvate (R00200, EC 2.7.1.40). Catalysed by pyruvate kinase: GLN3_06525.

[Gluconeogenesis, oxaloacetate => fructose-6P (module M00003, complete in this genome)]
1. Oxaloacetate => Phosphoenolpyruvate. ATP + Oxaloacetate <=> ADP + Phosphoenolpyruvate + CO2 (R00341, EC 4.1.1.49). Catalysed by phosphoenolpyruvate carboxykinase (ATP): GLN3_06955.
2. Phosphoenolpyruvate <=> 2-Phospho-D-glycerate. Reaction R00658 (GLN3_08015), as in step 9 of module M00001.
3. 2-Phospho-D-glycerate <=> 3-Phospho-D-glycerate. Reaction R01518 (GLN3_08020), as in step 8 of module M00001.
4. 3-Phospho-D-glycerate <=> 3-Phospho-D-glyceroyl phosphate. Reaction R01512 (GLN3_08030), as in step 7 of module M00001.
5. 3-Phospho-D-glyceroyl phosphate <=> D-Glyceraldehyde 3-phosphate. Reaction R01061 (GLN3_08035, GLN3_06465), as in step 6 of module M00001. Alternatively: Reaction R01063 (GLN3_06465), as in step 6 of module M00001.
6. D-Glyceraldehyde 3-phosphate <=> Glycerone phosphate. Reaction R01015 (GLN3_08025), as in step 5 of module M00001.
7. Glycerone phosphate + D-Glyceraldehyde 3-phosphate <=> D-Fructose 1,6-bisphosphate. Reaction R01068 (GLN3_02655, GLN3_09650), as in step 4 of module M00001.
8. D-Fructose 1,6-bisphosphate => D-Fructose 6-phosphate. D-Fructose 1,6-bisphosphate + H2O <=> D-Fructose 6-phosphate + Orthophosphate (R00762, EC 3.1.3.11). Catalysed by fructose-1,6-bisphosphatase II: GLN3_09635.

[Pyruvate oxidation, pyruvate => acetyl-CoA (module M00307, complete in this genome)]
1. Pyruvate + Thiamin diphosphate => 2-(alpha-Hydroxyethyl)thiamine diphosphate. Pyruvate + Thiamin diphosphate <=> 2-(alpha-Hydroxyethyl)thiamine diphosphate + CO2 (R00014, EC 1.2.4.1). Catalysed by pyruvate dehydrogenase E1 component subunit alpha: GLN3_15635, GLN3_08775; pyruvate dehydrogenase E1 component subunit beta: GLN3_15640, GLN3_08770.
2. 2-(alpha-Hydroxyethyl)thiamine diphosphate + Enzyme N6-(lipoyl)lysine <=> [Dihydrolipoyllysine-residue acetyltransferase] S-acetyldihydrolipoyllysine + Thiamin diphosphate (R03270, EC 1.2.4.1). Catalysed by pyruvate dehydrogenase E1 component subunit alpha: GLN3_15635, GLN3_08775; pyruvate dehydrogenase E1 component subunit beta: GLN3_15640, GLN3_08770.
3. [Dihydrolipoyllysine-residue acetyltransferase] S-acetyldihydrolipoyllysine <=> Acetyl-CoA + Enzyme N6-(dihydrolipoyl)lysine. Acetyl-CoA + Enzyme N6-(dihydrolipoyl)lysine <=> CoA + [Dihydrolipoyllysine-residue acetyltransferase] S-acetyldihydrolipoyllysine (R02569, EC 2.3.1.12). Catalysed by pyruvate dehydrogenase E2 component (dihydrolipoyllysine-residue acetyltransferase): GLN3_08780, GLN3_15645.
  Alternative to steps 1-3: Pyruvate => Acetyl-CoA. Pyruvate + CoA + NAD+ <=> Acetyl-CoA + CO2 + NADH + H+ (R00209, EC 1.2.1.104). Catalysed by pyruvate dehydrogenase E1 component subunit alpha: GLN3_15635, GLN3_08775; pyruvate dehydrogenase E1 component subunit beta: GLN3_15640, GLN3_08770; dihydrolipoyl dehydrogenase: GLN3_04805, GLN3_15650; pyruvate dehydrogenase E2 component (dihydrolipoyllysine-residue acetyltransferase): GLN3_08780, GLN3_15645. Alternatively: 2 Reduced ferredoxin + Acetyl-CoA + CO2 + 2 H+ <=> 2 Oxidized ferredoxin + Pyruvate + CoA (R01196, EC 1.2.7.11). Catalysed by 2-oxoglutarate/2-oxoacid ferredoxin oxidoreductase subunit alpha: GLN3_16785; 2-oxoglutarate/2-oxoacid ferredoxin oxidoreductase subunit beta: GLN3_16790.
4. Enzyme N6-(dihydrolipoyl)lysine <=> Enzyme N6-(lipoyl)lysine. Enzyme N6-(dihydrolipoyl)lysine + NAD+ <=> Enzyme N6-(lipoyl)lysine + NADH + H+ (R07618, EC 1.8.1.4). Catalysed by dihydrolipoyl dehydrogenase: GLN3_04805, GLN3_15650.

[Further reactions]
  alpha-D-Glucose <=> beta-D-Glucose (R01602, EC 5.1.3.3). Catalysed by aldose 1-epimerase: GLN3_02615.
  beta-D-Glucose => beta-D-Glucose 6-phosphate. ATP + beta-D-Glucose <=> ADP + beta-D-Glucose 6-phosphate (R01600, EC 2.7.1.2). Catalysed by glucokinase: GLN3_05125.
  alpha-D-Glucose 6-phosphate <=> beta-D-Glucose 6-phosphate (R02739, EC 5.3.1.9). Catalysed by glucose-6-phosphate isomerase: GLN3_07395.
  alpha-D-Glucose 6-phosphate <=> beta-D-Fructose 6-phosphate (R02740, EC 5.3.1.9). Catalysed by glucose-6-phosphate isomerase: GLN3_07395.
  Acetate => Acetyl-CoA. ATP + Acetate + CoA <=> AMP + Diphosphate + Acetyl-CoA (R00235, EC 6.2.1.1). Catalysed by acetyl-CoA synthetase: GLN3_06670, GLN3_06725.
  Acetaldehyde <=> Acetate. Acetaldehyde + NAD+ + H2O <=> Acetate + NADH + H+ (R00710, EC 1.2.1.3). Catalysed by aldehyde dehydrogenase (NAD+): GLN3_03115.
  Acetaldehyde <=> Acetate. Acetaldehyde + NADP+ + H2O <=> Acetate + NADPH + H+ (R00711, EC 1.2.1.-). Catalysed by aldehyde dehydrogenase: GLN3_08695, GLN3_13845.
  (S)-Lactate <=> Pyruvate. (S)-Lactate + NAD+ <=> Pyruvate + NADH + H+ (R00703, EC 1.1.1.27). Catalysed by L-lactate dehydrogenase: GLN3_12830.
  Ethanol <=> Acetaldehyde. Ethanol + NAD+ <=> Acetaldehyde + NADH + H+ (R00754, EC 1.1.1.1). Catalysed by alcohol dehydrogenase, propanol-preferring: GLN3_13850.
  D-Glucose 1-phosphate <=> alpha-D-Glucose 6-phosphate (R00959, EC 5.4.2.2). Catalysed by phosphoglucomutase: GLN3_13085; phosphomannomutase / phosphoglucomutase: GLN3_12305.
  D-Glucose => alpha-D-Glucose 6-phosphate. Protein N(pi)-phospho-L-histidine + D-Glucose <=> Protein histidine + alpha-D-Glucose 6-phosphate (R02738, EC 2.7.1.199). Catalysed by sugar PTS system EIIA component: GLN3_09930; glucose PTS system EIICBA or EIICB component: GLN3_15245.
  Salicin => Salicin 6-phosphate. Protein N(pi)-phospho-L-histidine + Salicin <=> Protein histidine + Salicin 6-phosphate (R04394, EC 2.7.1.-). Catalysed by sugar PTS system EIIA component: GLN3_09930.
  Salicin 6-phosphate => beta-D-Glucose 6-phosphate. Salicin 6-phosphate + H2O <=> Salicyl alcohol + beta-D-Glucose 6-phosphate (R05134, EC 3.2.1.86). Catalysed by 6-phospho-beta-glucosidase: GLN3_08755; 6-phospho-beta-glucosidase: GLN3_02530, GLN3_14755, GLN3_04595.
  Arbutin => Arbutin 6-phosphate. Protein N(pi)-phospho-L-histidine + Arbutin <=> Protein histidine + Arbutin 6-phosphate (R05132, EC 2.7.1.-). Catalysed by sugar PTS system EIIA component: GLN3_09930.
  Arbutin 6-phosphate => beta-D-Glucose 6-phosphate. Arbutin 6-phosphate + H2O <=> Hydroquinone + beta-D-Glucose 6-phosphate (R05133, EC 3.2.1.86). Catalysed by 6-phospho-beta-glucosidase: GLN3_08755; 6-phospho-beta-glucosidase: GLN3_02530, GLN3_14755, GLN3_04595.

[Modules complete in this genome]
  Glycolysis, core module involving three-carbon compounds (M00002)
  Gluconeogenesis, oxaloacetate => fructose-6P (M00003)
  Glycolysis (Embden-Meyerhof pathway), glucose => pyruvate (M00001)
  Pyruvate oxidation, pyruvate => acetyl-CoA (M00307)
